Organism: Homo sapiens

Components:
CST3 (Cystatin-C, UniProt P01034)
CTSB (Cathepsin B, UniProt P07858)

hu.MAP: huMAP3_05904.1
Evidence: machine learning method evidence used in automatic assertion (ECO:0008004)

Complex: Predicted complex CST3-CTSB
Complex Portal accession: CPX-21620